Protoheme biosynthesis in Aquipseudomonas campi

Class: Porphyrin-containing compound metabolism. Proteins placed by automatic annotation (unreviewed entries).

Sub-pathway: protoheme from protoporphyrin-IX
Step 1 of 1: protoporphyrin ferrochelatase (EC 4.98.1.1); coproporphyrin ferrochelatase (EC 4.99.1.9). Genes: hemH (HNE05_13220, A0A6M8FAC1)
  heme b + 2 H(+) = protoporphyrin IX + Fe(2+) [RHEA:22584]
  Fe-coproporphyrin III + 2 H(+) = coproporphyrin III + Fe(2+) [RHEA:49572]

Not placed at a step:
Other members. Genes: HNE05_16640 (A0A6M8FLN9)
